(R)-pantothenate biosynthesis in Serpentinicella alkaliphila

Class: Cofactor biosynthesis. Proteins placed by automatic annotation (unreviewed entries).

Sub-pathway: (R)-pantoate from 3-methyl-2-oxobutanoate
Step 1 of 2: 3-methyl-2-oxobutanoate hydroxymethyltransferase (EC 2.1.2.11). Genes: panB (EDD79_101130, A0A4R2TKS7)
  (6R)-5,10-methylene-5,6,7,8-tetrahydrofolate + 3-methyl-2-oxobutanoate + H2O = 2-dehydropantoate + (6S)-5,6,7,8-tetrahydrofolate [RHEA:11824]

Sub-pathway: beta-alanine from L-aspartate
Step 1 of 1: aspartate 1-decarboxylase (EC 4.1.1.11). Genes: panD (EDD79_101132, A0A4R2TZB3)
  L-aspartate + H(+) = beta-alanine + CO2 [RHEA:19497]

Sub-pathway: (R)-pantothenate from (R)-pantoate and beta-alanine
Step 1 of 1: pantoate--beta-alanine ligase (AMP-forming) (EC 6.3.2.1). Genes: panC (EDD79_101131, A0A4R2THV0)
  (R)-pantoate + beta-alanine + ATP = (R)-pantothenate + AMP + diphosphate + H(+) [RHEA:10912]
